Organism: Aegilops tauschii
Source: MapMan bin assignment (PLAZA 5.0)

Genes assigned to this bin (2):
- AET4Gv20818800
- AET7Gv20658900

MapMan bin: Secondary metabolism > terpenoids > mevalonate pathway > 3-hydroxy-3-methylglutaryl-CoA synthase
Identifier: 9.1.1.2
Parent bin: Secondary metabolism > terpenoids > mevalonate pathway
